Acyl-CoA synthetase pathway

Organism: Rosa chinensis
Source: Plant Reactome R-RCH-1119623

Inferred computationally, by protein orthology, from the curated rice pathway; names of forms and residue numbers follow that pathway's proteins.

Part of: Fatty acid and lipid metabolism

Steps:

Reaction 1: a fatty acid+coenzyme A+ATP->a fatty acyl CoA+diphosphate+AMP
a fatty acid + CoA-SH + ATP => FACoA + PPi + AMP
Location: cytosol
Enzyme or catalyst: Long-chain-fatty-acid--CoA ligase., long-chain fatty acid-CoA ligase activity (EC 6.2.1.3)
Where:
  a fatty acid = fatty acid
  CoA-SH = coenzyme A(4-)
  FACoA = fatty acyl-CoA(4-)
  Long-chain-fatty-acid--CoA ligase. = any of LOC112172583, Homologues of Long-chain-fatty-acid--CoA ligase (LOC_OS05G25310.1)
  Homologues of Long-chain-fatty-acid--CoA ligase (LOC_OS05G25310.1) = any of LOC112186068, LOC112186082

Members (3): LOC112172583, LOC112186068, LOC112186082